A KEGG organism pathway
Organism: Arsenophonus sp. aPb (Prokaryotes > Bacteria > Enterobacteria > Arsenophonus)
Genes are placed on KEGG's reference pathway by orthology. The organism may not use every step.
Only part of this genome's gene assignments is listed here.

## Reactions
  UDP-N-acetyl-alpha-D-glucosamine => UDP-N-acetyl-3-(1-carboxyvinyl)-D-glucosamine. Phosphoenolpyruvate + UDP-N-acetyl-alpha-D-glucosamine <=> UDP-N-acetyl-3-(1-carboxyvinyl)-D-glucosamine + Orthophosphate (R00660, EC 2.5.1.7). Catalysed by UDP-N-acetylglucosamine 1-carboxyvinyltransferase: murA (QE177_12755).
  UDP-N-acetyl-3-(1-carboxyvinyl)-D-glucosamine => UDP-N-acetylmuramate. UDP-N-acetylmuramate + NAD+ <=> UDP-N-acetyl-3-(1-carboxyvinyl)-D-glucosamine + NADH + H+ (R03191, EC 1.3.1.98). Catalysed by UDP-N-acetylmuramate dehydrogenase: murB (QE177_13490).
  UDP-N-acetylmuramoyl-L-alanine => UDP-N-acetylmuramoyl-L-alanyl-D-glutamate. ATP + UDP-N-acetylmuramoyl-L-alanine + D-Glutamate <=> ADP + Orthophosphate + UDP-N-acetylmuramoyl-L-alanyl-D-glutamate (R02783, EC 6.3.2.9). Catalysed by UDP-N-acetylmuramoylalanine--D-glutamate ligase: murD (QE177_10700).
  UDP-N-acetylmuramoyl-L-alanyl-gamma-D-glutamyl-L-lysine + D-Alanyl-D-alanine => UDPMurNAc(oyl-L-Ala-D-gamma-Glu-L-Lys-D-Ala-D-Ala). ATP + UDP-N-acetylmuramoyl-L-alanyl-gamma-D-glutamyl-L-lysine + D-Alanyl-D-alanine <=> ADP + Orthophosphate + UDPMurNAc(oyl-L-Ala-D-gamma-Glu-L-Lys-D-Ala-D-Ala) (R04573, EC 6.3.2.10). Catalysed by UDP-N-acetylmuramoyl-tripeptide--D-alanyl-D-alanine ligase: murF (QE177_10710).
  UDPMurNAc(oyl-L-Ala-D-gamma-Glu-L-Lys-D-Ala-D-Ala) + di-trans,poly-cis-Undecaprenyl phosphate => MurAc(oyl-L-Ala-D-gamma-Glu-L-Lys-D-Ala-D-Ala)-diphospho-undecaprenol. UDPMurNAc(oyl-L-Ala-D-gamma-Glu-L-Lys-D-Ala-D-Ala) + di-trans,poly-cis-Undecaprenyl phosphate <=> UMP + MurAc(oyl-L-Ala-D-gamma-Glu-L-Lys-D-Ala-D-Ala)-diphospho-undecaprenol (R05629, EC 2.7.8.13). Catalysed by phospho-N-acetylmuramoyl-pentapeptide-transferase: mraY (QE177_10705).
  MurAc(oyl-L-Ala-D-gamma-Glu-L-Lys-D-Ala-D-Ala)-diphospho-undecaprenol => Undecaprenyl-diphospho-N-acetylmuramoyl-(N-acetylglucosamine)-L-alanyl-gamma-D-glutamyl-L-lysyl-D-alanyl-D-alanine. MurAc(oyl-L-Ala-D-gamma-Glu-L-Lys-D-Ala-D-Ala)-diphospho-undecaprenol + UDP-N-acetyl-alpha-D-glucosamine <=> Undecaprenyl-diphospho-N-acetylmuramoyl-(N-acetylglucosamine)-L-alanyl-gamma-D-glutamyl-L-lysyl-D-alanyl-D-alanine + UDP (R05662, EC 2.4.1.227). Catalysed by UDP-N-acetylglucosamine--N-acetylmuramyl-(pentapeptide) pyrophosphoryl-undecaprenol N-acetylglucosamine transferase: murG (QE177_10690).
  UDP-N-acetylmuramoyl-L-alanyl-D-glutamate => UDP-N-acetylmuramoyl-L-alanyl-gamma-D-glutamyl-meso-2,6-diaminopimelate. ATP + UDP-N-acetylmuramoyl-L-alanyl-D-glutamate + meso-2,6-Diaminoheptanedioate <=> ADP + Orthophosphate + UDP-N-acetylmuramoyl-L-alanyl-gamma-D-glutamyl-meso-2,6-diaminopimelate (R02788, EC 6.3.2.13). Catalysed by UDP-N-acetylmuramoyl-L-alanyl-D-glutamate--2,6-diaminopimelate ligase: murE (QE177_10715).
  UDP-N-acetylmuramoyl-L-alanyl-gamma-D-glutamyl-meso-2,6-diaminopimelate + D-Alanyl-D-alanine => UDP-N-acetylmuramoyl-L-alanyl-D-glutamyl-6-carboxy-L-lysyl-D-alanyl-D-alanine. ATP + UDP-N-acetylmuramoyl-L-alanyl-gamma-D-glutamyl-meso-2,6-diaminopimelate + D-Alanyl-D-alanine <=> ADP + Orthophosphate + UDP-N-acetylmuramoyl-L-alanyl-D-glutamyl-6-carboxy-L-lysyl-D-alanyl-D-alanine (R04617, EC 6.3.2.10). Catalysed by UDP-N-acetylmuramoyl-tripeptide--D-alanyl-D-alanine ligase: murF.
  UDP-N-acetylmuramoyl-L-alanyl-D-glutamyl-6-carboxy-L-lysyl-D-alanyl-D-alanine + di-trans,poly-cis-Undecaprenyl phosphate => Undecaprenyl-diphospho-N-acetylmuramoyl-L-alanyl-D-glutamyl-meso-2,6-diaminopimeloyl-D-alanyl-D-alanine. UDP-N-acetylmuramoyl-L-alanyl-D-glutamyl-6-carboxy-L-lysyl-D-alanyl-D-alanine + di-trans,poly-cis-Undecaprenyl phosphate <=> UMP + Undecaprenyl-diphospho-N-acetylmuramoyl-L-alanyl-D-glutamyl-meso-2,6-diaminopimeloyl-D-alanyl-D-alanine (R05630, EC 2.7.8.13). Catalysed by phospho-N-acetylmuramoyl-pentapeptide-transferase: mraY.
  Undecaprenyl-diphospho-N-acetylmuramoyl-L-alanyl-D-glutamyl-meso-2,6-diaminopimeloyl-D-alanyl-D-alanine => Undecaprenyl-diphospho-N-acetylmuramoyl-(N-acetylglucosamine)-L-alanyl-D-glutamyl-meso-2,6-diaminopimeloyl-D-alanyl-D-alanine. Undecaprenyl-diphospho-N-acetylmuramoyl-L-alanyl-D-glutamyl-meso-2,6-diaminopimeloyl-D-alanyl-D-alanine + UDP-N-acetyl-alpha-D-glucosamine <=> Undecaprenyl-diphospho-N-acetylmuramoyl-(N-acetylglucosamine)-L-alanyl-D-glutamyl-meso-2,6-diaminopimeloyl-D-alanyl-D-alanine + UDP (R05032, EC 2.4.1.227). Catalysed by UDP-N-acetylglucosamine--N-acetylmuramyl-(pentapeptide) pyrophosphoryl-undecaprenol N-acetylglucosamine transferase: murG.
  UDP-N-acetyl-3-(1-carboxyvinyl)-D-glucosamine => UDP-N-acetylmuramate. UDP-N-acetylmuramate + NADP+ <=> UDP-N-acetyl-3-(1-carboxyvinyl)-D-glucosamine + NADPH + H+ (R03192, EC 1.3.1.98). Catalysed by UDP-N-acetylmuramate dehydrogenase: murB.
  trans,trans-Farnesyl diphosphate => di-trans,poly-cis-Undecaprenyl diphosphate. trans,trans-Farnesyl diphosphate + 8 Isopentenyl diphosphate <=> di-trans,poly-cis-Undecaprenyl diphosphate + 8 Diphosphate (R06447, EC 2.5.1.31). Catalysed by undecaprenyl diphosphate synthase: uppS (QE177_02640).
  di-trans,poly-cis-Undecaprenyl diphosphate => di-trans,poly-cis-Undecaprenyl phosphate. di-trans,poly-cis-Undecaprenyl diphosphate + H2O <=> di-trans,poly-cis-Undecaprenyl phosphate + Orthophosphate (R05627, EC 3.6.1.27). Catalysed by undecaprenyl-diphosphatase: ybjG (QE177_04990).

## Other genes on the map
  ftsI (QE177_10720): cell division protein FtsI (penicillin-binding protein 3) [K03587; EC 3.4.16.4]
  ftsW (QE177_10695): peptidoglycan glycosyltransferase [K03588; EC 2.4.99.28]
  mtgA (QE177_12700): peptidoglycan glycosyltransferase [K03814; EC 2.4.99.28]
  mrcB (QE177_03140): penicillin-binding protein 1B [K05365; EC 2.4.99.28, 3.4.16.4]
  mrcA (QE177_00220): penicillin-binding protein 1A [K05366; EC 2.4.99.28, 3.4.16.4]
  mrdA (QE177_04130): penicillin-binding protein 2 [K05515; EC 3.4.16.4]
  mrdB (QE177_04125): peptidoglycan glycosyltransferase [K05837; EC 2.4.99.28]

Name of this pathway: Peptidoglycan biosynthesis - Arsenophonus sp. aPb
KEGG pathway arse00550
Class: Metabolism > Glycan biosynthesis and metabolism

Peptidoglycan is a macromolecule made of long aminosugar strands cross-linked by short peptides. It forms the cell wall in bacteria surrounding the cytoplasmic membrane. The glycan strands are typically comprised of repeating N-acetylglucosamine (GlcNAc) and N-acetylmuramic acid (MurNAc) disaccharides. Each MurNAc is linked to a peptide of three to five amino acid residues. Disaccharide subunits are first assembled on the cytoplasmic side of the bacterial membrane on a polyisoprenoid anchor (lipid I and II). Polymerization of disaccharide subunits by transglycosylases and cross-linking of glycan strands by transpeptidases occur on the other side of the membrane. Bacterial cell wall biosynthesis inhibitors form a major class of antibiotics.
